Cysteine and methionine metabolism in Paraburkholderia fungorum
Subsystem of Paraburkholderia_fungorum_MAG_05__testmultiplegenomes_RAST_fbamodel_SEED_model (TheMEMOLab/SalmonMicrobialGenomeAtlas_SMGA), a genome-scale metabolic model of Paraburkholderia fungorum. It holds 19 reactions and 35 genes.
The model file names no subsystems; reactions are grouped by the subsystem or pathway that their identifiers have in BiGG, VMH, KEGG or MetaCyc, so a group may be only a fragment of its pathway.

1. acetyl CoA L serine O acetyltransferase, EC 2.3.1.30
   Acetyl-CoA + L-Serine → CoA + O-Acetyl-L-serine  (cytosol_0)
   Genes: Paraburkholderia_fungorum_MAG_05__testmultiplegenomes.RAST.CDS.1227 or Paraburkholderia_fungorum_MAG_05__testmultiplegenomes.RAST.CDS.6773 or Paraburkholderia_fungorum_MAG_05__testmultiplegenomes.RAST.CDS.2758

2. O3 acetyl L serine hydrogen sulfide 2 amino 2 carboxyethyltransferase, EC 2.5.1.47, 2.5.1.65
   H2S + O-Acetyl-L-serine → Acetate + L-Cysteine  (cytosol_0)
   Genes: Paraburkholderia_fungorum_MAG_05__testmultiplegenomes.RAST.CDS.4221

3. O3-Acetyl-L-serine acetate-lyase (adding hydrogen sulfide), EC 2.5.1.47, 2.5.1.48
   H2S2O3 + O-Acetyl-L-serine ⇌ Acetate + H+ + S-sulfocysteine  (cytosol_0)
   Genes: Paraburkholderia_fungorum_MAG_05__testmultiplegenomes.RAST.CDS.4221

4. L-Cysteine:2-oxoglutarate aminotransferase, EC 2.6.1.1, 2.6.1.3
   2-Oxoglutarate + L-Cysteine ⇌ L-Glutamate + Mercaptopyruvate  (cytosol_0)
   Genes: Paraburkholderia_fungorum_MAG_05__testmultiplegenomes.RAST.CDS.8825 or Paraburkholderia_fungorum_MAG_05__testmultiplegenomes.RAST.CDS.7417 or Paraburkholderia_fungorum_MAG_05__testmultiplegenomes.RAST.CDS.3344 or Paraburkholderia_fungorum_MAG_05__testmultiplegenomes.RAST.CDS.2474 or Paraburkholderia_fungorum_MAG_05__testmultiplegenomes.RAST.CDS.8303 or Paraburkholderia_fungorum_MAG_05__testmultiplegenomes.RAST.CDS.7839 or Paraburkholderia_fungorum_MAG_05__testmultiplegenomes.RAST.CDS.5148 or Paraburkholderia_fungorum_MAG_05__testmultiplegenomes.RAST.CDS.4026 or Paraburkholderia_fungorum_MAG_05__testmultiplegenomes.RAST.CDS.7499 or Paraburkholderia_fungorum_MAG_05__testmultiplegenomes.RAST.CDS.5775 or Paraburkholderia_fungorum_MAG_05__testmultiplegenomes.RAST.CDS.1941 or Paraburkholderia_fungorum_MAG_05__testmultiplegenomes.RAST.CDS.1998 or Paraburkholderia_fungorum_MAG_05__testmultiplegenomes.RAST.CDS.9747

5. 2-keto-4-methylthiobutyrate transamination, EC 2.6.1.5, 2.6.1.57
   L-Glutamate + 4-methylthio 2-oxobutyrate ⇌ 2-Oxoglutarate + L-Methionine  (cytosol_0)
   Genes: Paraburkholderia_fungorum_MAG_05__testmultiplegenomes.RAST.CDS.8303 or Paraburkholderia_fungorum_MAG_05__testmultiplegenomes.RAST.CDS.7499

6. 5 Methyltetrahydropteroyltri L glutamate L homocysteine S methyltransferase, EC 2.1.1.14
   Homocysteine + 5-Methyltetrahydropteroyltri-L-glutamate ⇌ L-Methionine + Tetrahydropteroyltri-L-glutamate  (cytosol_0)
   Genes: Paraburkholderia_fungorum_MAG_05__testmultiplegenomes.RAST.CDS.1968 or Paraburkholderia_fungorum_MAG_05__testmultiplegenomes.RAST.CDS.1965

7. ATP L methionine S adenosyltransferase, EC 2.5.1.6
   H2O + ATP + L-Methionine → Phosphate + PPi + S-Adenosyl-L-methionine + H+  (cytosol_0)
   Genes: Paraburkholderia_fungorum_MAG_05__testmultiplegenomes.RAST.CDS.9157

8. L-methionine:oxidized-thioredoxin S-oxidoreductase, EC 1.8.4.13, 1.8.4.14
   H2O + L-Methionine + trdox ⇌ L-Methionine S-oxide + trdrd  (cytosol_0)
   Genes: (Paraburkholderia_fungorum_MAG_05__testmultiplegenomes.RAST.CDS.3388 or Paraburkholderia_fungorum_MAG_05__testmultiplegenomes.RAST.CDS.5088) or Paraburkholderia_fungorum_MAG_05__testmultiplegenomes.RAST.CDS.8395

9. O acetyl L homoserine acetate lyase L homocysteine forming
   H2S2O3 + O-Acetyl-L-homoserine + trdrd → Acetate + H+ + Sulfite + Homocysteine + trdox  (cytosol_0)
   Genes: Paraburkholderia_fungorum_MAG_05__testmultiplegenomes.RAST.CDS.2268 or Paraburkholderia_fungorum_MAG_05__testmultiplegenomes.RAST.CDS.2317

10. 5-Methyltetrahydrofolate:L-homocysteine S-methyltransferase, EC 2.1.1.13
   Homocysteine + 5-Methyltetrahydrofolate ⇌ L-Methionine + Tetrahydrofolate  (cytosol_0)
   Genes: Paraburkholderia_fungorum_MAG_05__testmultiplegenomes.RAST.CDS.5198 or Paraburkholderia_fungorum_MAG_05__testmultiplegenomes.RAST.CDS.5199

11. S-Adenosyl-L-homocysteine hydrolase, EC 3.3.1.1
   H2O + S-Adenosyl-homocysteine ⇌ Homocysteine + Adenosine  (cytosol_0)
   Genes: Paraburkholderia_fungorum_MAG_05__testmultiplegenomes.RAST.CDS.7084

12. O Succinyl L homoserine succinate lyase adding cysteine, EC 2.5.1.48, 4.2.99.9
   L-Cysteine + O-Succinyl-L-homoserine ⇌ Succinate + H+ + (2R)-2-azaniumyl-4-{[(2R)-2-azaniumyl-2-carboxylatoethyl]sulfanyl}butanoate  (cytosol_0)
   Genes: Paraburkholderia_fungorum_MAG_05__testmultiplegenomes.RAST.CDS.2268 or Paraburkholderia_fungorum_MAG_05__testmultiplegenomes.RAST.CDS.2317

13. O4 succinyl L homoserine hydrogen sulfide S 3 amino 3 carboxypropyltransferase, EC 2.5.1.-, 2.5.1.48
   H2S + O-Succinyl-L-homoserine → Succinate + Homocysteine  (cytosol_0)
   Genes: Paraburkholderia_fungorum_MAG_05__testmultiplegenomes.RAST.CDS.2317 or Paraburkholderia_fungorum_MAG_05__testmultiplegenomes.RAST.CDS.2268

14. S-Adenosyl-L-homocysteine homocysteinylribohydrolase, EC 3.2.2.9
   H2O + S-Adenosyl-homocysteine ⇌ Adenine + S-Ribosylhomocysteine  (cytosol_0)
   Genes: Paraburkholderia_fungorum_MAG_05__testmultiplegenomes.RAST.CDS.2298

15. Methylthioadenosine methylthioribohydrolase, EC 3.2.2.16, 3.2.2.9
   H2O + 5-Methylthioadenosine ⇌ Adenine + 5-Methylthio-D-ribose  (cytosol_0)
   Genes: Paraburkholderia_fungorum_MAG_05__testmultiplegenomes.RAST.CDS.2298 and Paraburkholderia_fungorum_MAG_05__testmultiplegenomes.RAST.CDS.2298

16. Acetyl-CoA:L-homoserine O-acetyltransferase, EC 2.3.1.31
   Acetyl-CoA + L-Homoserine → CoA + O-Acetyl-L-homoserine  (cytosol_0)
   Genes: Paraburkholderia_fungorum_MAG_05__testmultiplegenomes.RAST.CDS.3643 or Paraburkholderia_fungorum_MAG_05__testmultiplegenomes.RAST.CDS.9178

17. O acetyl L homoserine hydrogen sulfide S 3 amino 3 carboxypropyltransferase, EC 2.5.1.49, 4.2.99.10
   H2S + O-Acetyl-L-homoserine → Acetate + Homocysteine  (cytosol_0)
   Genes: Paraburkholderia_fungorum_MAG_05__testmultiplegenomes.RAST.CDS.2268 or Paraburkholderia_fungorum_MAG_05__testmultiplegenomes.RAST.CDS.2317

18. S-Adenosylmethioninamine:putrescine 3-aminopropyltransferase, EC 2.5.1.16
   Putrescine + S-Adenosylmethioninamine → H+ + 5-Methylthioadenosine + Spermidine  (cytosol_0)
   Genes: Paraburkholderia_fungorum_MAG_05__testmultiplegenomes.RAST.CDS.3137 or Paraburkholderia_fungorum_MAG_05__testmultiplegenomes.RAST.CDS.1920 or Paraburkholderia_fungorum_MAG_05__testmultiplegenomes.RAST.CDS.8448

19. 3-Sulfino-L-alanine 4-carboxy-lyase, EC 4.1.1.12
   H+ + 3-Sulfinoalanine ⇌ L-Alanine + Sulfur dioxide  (cytosol_0)
   Genes: Paraburkholderia_fungorum_MAG_05__testmultiplegenomes.RAST.CDS.5488